XMP biosynthesis via salvage pathway in Virgibacillus pantothenticus

Class: Purine metabolism. Proteins placed by automatic annotation (unreviewed entries).

Sub-pathway: XMP from xanthine
Step 1 of 1: xanthine phosphoribosyltransferase (EC 2.4.2.22). Genes: xpt (AFK71_03495, A0A0L0QT56)
  XMP + diphosphate = xanthine + 5-phospho-alpha-D-ribose 1-diphosphate [RHEA:10800]
